One subsystem of Photobacterium_phosphoreum_S22_bc18_testmultiplegenomes (TheMEMOLab/SalmonMicrobialGenomeAtlas_SMGA), a genome-scale metabolic model of Photobacterium phosphoreum: 22 reactions and 10 genes.

1. Carbamoyl-Phosphate Synthase (Glutamine-Hydrolysing), EC 6.3.5.5
   2 ATP + L-glutamine + H2O + Bicarbonate → 2 ADP + Carbamoyl phosphate + L-glutamate + 2 H+ + phosphate  (cytosol)
   Genes: Photobacterium_phosphoreum_S22_bc18__testmultiplegenomes.RAST.CDS.48 and Photobacterium_phosphoreum_S22_bc18__testmultiplegenomes.RAST.CDS.49

2. aspartate carbamoyltransferase, EC 2.1.3.2
   L-aspartate + Carbamoyl phosphate → N-Carbamoyl-L-aspartate + H+ + phosphate  (cytosol)
   Genes: Photobacterium_phosphoreum_S22_bc18__testmultiplegenomes.RAST.CDS.2984 or Photobacterium_phosphoreum_S22_bc18__testmultiplegenomes.RAST.CDS.2983

3. Dihydroorotase, EC 3.5.2.3
   (S)-dihydroorotate + H2O ⇌ N-Carbamoyl-L-aspartate + H+  (cytosol)
   Genes: Photobacterium_phosphoreum_S22_bc18__testmultiplegenomes.RAST.CDS.629

4. CTP Synthase (Glutamine), EC 6.3.4.2
   ATP + L-glutamine + H2O + UTP → ADP + CTP + L-glutamate + 2 H+ + phosphate  (cytosol)
   Genes: Photobacterium_phosphoreum_S22_bc18__testmultiplegenomes.RAST.CDS.2100

5. dihydoorotic acid dehydrogenase (quinone8)
   (S)-dihydroorotate + Ubiquinone-8 → Orotate + Ubiquinol-8  (cytosol)
   Genes: Photobacterium_phosphoreum_S22_bc18__testmultiplegenomes.RAST.CDS.1083

6. Orotidine-5-phosphate pyrophosphate phosphoribosyltransferase
   Orotate + 5-Phospho-alpha-D-ribose 1-diphosphate → Orotidine 5-phosphate + Diphosphate  (cytosol)
   Genes: Photobacterium_phosphoreum_S22_bc18__testmultiplegenomes.RAST.CDS.2446

7. Orotidine-5-Phosphate Decarboxylase, EC 4.1.1.23
   H+ + Orotidine 5-phosphate → CO2 + UMP  (cytosol)
   Genes: Photobacterium_phosphoreum_S22_bc18__testmultiplegenomes.RAST.CDS.593

8. dihydroorotic acid (menaquinone-8)
   (S)-dihydroorotate + Menaquinone 8 → Menaquinol 8 + Orotate  (cytosol)
   Genes: Photobacterium_phosphoreum_S22_bc18__testmultiplegenomes.RAST.CDS.1083

9. Uridine Kinase (ATP:Uridine), EC 2.7.1.213, 2.7.1.48
   ATP + Uridine → ADP + H+ + UMP  (cytosol)
   Genes: Photobacterium_phosphoreum_S22_bc18__testmultiplegenomes.RAST.CDS.1626

10. cytidine kinase (dCTP:Cytidine)
   Cytidine + dCTP → CMP + dCDP + H+  (cytosol)
   Genes: Photobacterium_phosphoreum_S22_bc18__testmultiplegenomes.RAST.CDS.1626

11. cytidine kinase (dUTP:Cytidine)
   Cytidine + dUTP → CMP + dUDP + H+  (cytosol)
   Genes: Photobacterium_phosphoreum_S22_bc18__testmultiplegenomes.RAST.CDS.1626

12. cytidine kinase (dATP:Cytidine)
   Cytidine + dATP → CMP + dADP + H+  (cytosol)
   Genes: Photobacterium_phosphoreum_S22_bc18__testmultiplegenomes.RAST.CDS.1626

13. cytidine kinase (dGTP:Cytidine)
   Cytidine + dGTP → CMP + dGDP + H+  (cytosol)
   Genes: Photobacterium_phosphoreum_S22_bc18__testmultiplegenomes.RAST.CDS.1626

14. cytidine kinase (dTTP:Cytidine)
   Cytidine + dTTP → CMP + dTDP + H+  (cytosol)
   Genes: Photobacterium_phosphoreum_S22_bc18__testmultiplegenomes.RAST.CDS.1626

15. uridine kinase (GTP:Uridine), EC 2.7.1.48
   GTP + Uridine → GDP + H+ + UMP  (cytosol)
   Genes: Photobacterium_phosphoreum_S22_bc18__testmultiplegenomes.RAST.CDS.1626

16. uridine kinase (ITP:Uridine), EC 2.7.1.48
   ITP(3-) + Uridine → H+ + IDP(3-) + UMP  (cytosol)
   Genes: Photobacterium_phosphoreum_S22_bc18__testmultiplegenomes.RAST.CDS.1626

17. uridine kinase (UTP:Uridine)
   Uridine + UTP → H+ + UDP + UMP  (cytosol)
   Genes: Photobacterium_phosphoreum_S22_bc18__testmultiplegenomes.RAST.CDS.1626

18. uridine kinase (dCTP:Uridine)
   dCTP + Uridine → dCDP + H+ + UMP  (cytosol)
   Genes: Photobacterium_phosphoreum_S22_bc18__testmultiplegenomes.RAST.CDS.1626

19. uridine kinase (dUTP:Uridine)
   dUTP + Uridine → dUDP + H+ + UMP  (cytosol)
   Genes: Photobacterium_phosphoreum_S22_bc18__testmultiplegenomes.RAST.CDS.1626

20. uridine kinase (dATP:Uridine)
   dATP + Uridine → dADP + H+ + UMP  (cytosol)
   Genes: Photobacterium_phosphoreum_S22_bc18__testmultiplegenomes.RAST.CDS.1626

21. uridine kinase (dGTP:Uridine)
   dGTP + Uridine → dGDP + H+ + UMP  (cytosol)
   Genes: Photobacterium_phosphoreum_S22_bc18__testmultiplegenomes.RAST.CDS.1626

22. uridine kinase (dTTP:Uridine)
   dTTP + Uridine → dTDP + H+ + UMP  (cytosol)
   Genes: Photobacterium_phosphoreum_S22_bc18__testmultiplegenomes.RAST.CDS.1626

Genes: Photobacterium_phosphoreum_S22_bc18__testmultiplegenomes.RAST.CDS.2984, Photobacterium_phosphoreum_S22_bc18__testmultiplegenomes.RAST.CDS.2983, Photobacterium_phosphoreum_S22_bc18__testmultiplegenomes.RAST.CDS.48, Photobacterium_phosphoreum_S22_bc18__testmultiplegenomes.RAST.CDS.49, Photobacterium_phosphoreum_S22_bc18__testmultiplegenomes.RAST.CDS.2100, Photobacterium_phosphoreum_S22_bc18__testmultiplegenomes.RAST.CDS.1083, Photobacterium_phosphoreum_S22_bc18__testmultiplegenomes.RAST.CDS.629, Photobacterium_phosphoreum_S22_bc18__testmultiplegenomes.RAST.CDS.593, Photobacterium_phosphoreum_S22_bc18__testmultiplegenomes.RAST.CDS.2446, Photobacterium_phosphoreum_S22_bc18__testmultiplegenomes.RAST.CDS.1626

Subsystem: Pyrimidine synthesis